# Fatty acid degradation - Polaribacter haliotis
KEGG pathway phal00071
Organism: Polaribacter haliotis (Prokaryotes > Bacteria > Bacteroidota > Polaribacter)
Projected from a reference pathway through KEGG orthologs, so not all of it need apply to this organism.
Class: Metabolism > Lipid metabolism

beta-Oxidation (module M00087, partly present)
(1) Palmitoyl-CoA => trans-Hexadec-2-enoyl-CoA. Palmitoyl-CoA + FAD <=> trans-Hexadec-2-enoyl-CoA + FADH2 (R01279, EC 1.3.3.6). Catalysed by acyl-CoA oxidase: H9I45_02620.
(2) trans-Hexadec-2-enoyl-CoA <=> (S)-3-Hydroxyhexadecanoyl-CoA. Reaction R04738. No gene is listed for this step.
(3) (S)-3-Hydroxyhexadecanoyl-CoA <=> 3-Oxopalmitoyl-CoA. (S)-3-Hydroxyhexadecanoyl-CoA + NAD+ <=> 3-Oxopalmitoyl-CoA + NADH + H+ (R04737, EC 1.1.1.35). Catalysed by 3-hydroxyacyl-CoA dehydrogenase: H9I45_05730.
(4) 3-Oxopalmitoyl-CoA <=> Tetradecanoyl-CoA + Acetyl-CoA. Tetradecanoyl-CoA + Acetyl-CoA <=> CoA + 3-Oxopalmitoyl-CoA (R03991, EC 2.3.1.16). Catalysed by acetyl-CoA acyltransferase: H9I45_05735.
(5) Tetradecanoyl-CoA => trans-Tetradec-2-enoyl-CoA. Tetradecanoyl-CoA + FAD <=> trans-Tetradec-2-enoyl-CoA + FADH2 (R03990, EC 1.3.3.6). Catalysed by acyl-CoA oxidase: H9I45_02620.
(6) trans-Tetradec-2-enoyl-CoA <=> (S)-3-Hydroxytetradecanoyl-CoA. Reaction R04740. No gene is listed for this step.
(7) (S)-3-Hydroxytetradecanoyl-CoA <=> 3-Oxotetradecanoyl-CoA. (S)-3-Hydroxytetradecanoyl-CoA + NAD+ <=> 3-Oxotetradecanoyl-CoA + NADH (R04739, EC 1.1.1.35). Catalysed by 3-hydroxyacyl-CoA dehydrogenase: H9I45_05730.
(8) 3-Oxotetradecanoyl-CoA <=> Lauroyl-CoA + Acetyl-CoA. Lauroyl-CoA + Acetyl-CoA <=> CoA + 3-Oxotetradecanoyl-CoA (R03858, EC 2.3.1.16). Catalysed by acetyl-CoA acyltransferase: H9I45_05735.
(9) Lauroyl-CoA => 2-trans-Dodecenoyl-CoA. Lauroyl-CoA + FAD <=> 2-trans-Dodecenoyl-CoA + FADH2 (R03857, EC 1.3.3.6). Catalysed by acyl-CoA oxidase: H9I45_02620.
(10) 2-trans-Dodecenoyl-CoA <=> (S)-3-Hydroxydodecanoyl-CoA. Reaction R04170. No gene is listed for this step.
(11) (S)-3-Hydroxydodecanoyl-CoA <=> 3-Oxododecanoyl-CoA. (S)-3-Hydroxydodecanoyl-CoA + NAD+ <=> 3-Oxododecanoyl-CoA + NADH + H+ (R04741, EC 1.1.1.35). Catalysed by 3-hydroxyacyl-CoA dehydrogenase: H9I45_05730.
(12) 3-Oxododecanoyl-CoA <=> Decanoyl-CoA + Acetyl-CoA. Decanoyl-CoA + Acetyl-CoA <=> CoA + 3-Oxododecanoyl-CoA (R04742, EC 2.3.1.16). Catalysed by acetyl-CoA acyltransferase: H9I45_05735.
(13) Decanoyl-CoA => trans-Dec-2-enoyl-CoA. Decanoyl-CoA + FAD <=> trans-Dec-2-enoyl-CoA + FADH2 (R04754, EC 1.3.3.6). Catalysed by acyl-CoA oxidase: H9I45_02620.
(14) trans-Dec-2-enoyl-CoA <=> (S)-Hydroxydecanoyl-CoA. Reaction R04744. No gene is listed for this step.
(15) (S)-Hydroxydecanoyl-CoA <=> 3-Oxodecanoyl-CoA. (S)-Hydroxydecanoyl-CoA + NAD+ <=> 3-Oxodecanoyl-CoA + NADH + H+ (R04743, EC 1.1.1.35). Catalysed by 3-hydroxyacyl-CoA dehydrogenase: H9I45_05730.
(16) 3-Oxodecanoyl-CoA <=> Octanoyl-CoA + Acetyl-CoA. Octanoyl-CoA + Acetyl-CoA <=> CoA + 3-Oxodecanoyl-CoA (R03778, EC 2.3.1.16). Catalysed by acetyl-CoA acyltransferase: H9I45_05735.
(17) Octanoyl-CoA => trans-Oct-2-enoyl-CoA. Octanoyl-CoA + FAD <=> trans-Oct-2-enoyl-CoA + FADH2 (R03777, EC 1.3.3.6). Catalysed by acyl-CoA oxidase: H9I45_02620.
(18) trans-Oct-2-enoyl-CoA <=> (S)-3-Hydroxyoctanoyl-CoA. Reaction R04746. No gene is listed for this step.
(19) (S)-3-Hydroxyoctanoyl-CoA <=> 3-Oxooctanoyl-CoA. (S)-3-Hydroxyoctanoyl-CoA + NAD+ <=> 3-Oxooctanoyl-CoA + NADH + H+ (R04745, EC 1.1.1.35). Catalysed by 3-hydroxyacyl-CoA dehydrogenase: H9I45_05730.
(20) 3-Oxooctanoyl-CoA <=> Hexanoyl-CoA + Acetyl-CoA. Hexanoyl-CoA + Acetyl-CoA <=> CoA + 3-Oxooctanoyl-CoA (R04747, EC 2.3.1.16). Catalysed by acetyl-CoA acyltransferase: H9I45_05735.
(21) Hexanoyl-CoA => trans-Hex-2-enoyl-CoA. Hexanoyl-CoA + FAD <=> trans-Hex-2-enoyl-CoA + FADH2 (R04751, EC 1.3.3.6). Catalysed by acyl-CoA oxidase: H9I45_02620.
(22) trans-Hex-2-enoyl-CoA <=> (S)-Hydroxyhexanoyl-CoA. Reaction R04749. No gene is listed for this step.
(23) (S)-Hydroxyhexanoyl-CoA <=> 3-Oxohexanoyl-CoA. (S)-Hydroxyhexanoyl-CoA + NAD+ <=> 3-Oxohexanoyl-CoA + NADH + H+ (R04748, EC 1.1.1.35). Catalysed by 3-hydroxyacyl-CoA dehydrogenase: H9I45_05730.
(24) 3-Oxohexanoyl-CoA <=> Butanoyl-CoA + Acetyl-CoA. Acetyl-CoA + Butanoyl-CoA <=> CoA + 3-Oxohexanoyl-CoA (R01177, EC 2.3.1.16, 2.3.1.9). Catalysed by acetyl-CoA C-acetyltransferase: H9I45_05285; acetyl-CoA acyltransferase: H9I45_05735.
(25) Butanoyl-CoA => Crotonoyl-CoA. Butanoyl-CoA + FAD <=> FADH2 + Crotonoyl-CoA (R01175, EC 1.3.3.6). Catalysed by acyl-CoA oxidase: H9I45_02620.
(26) Crotonoyl-CoA <=> (S)-3-Hydroxybutanoyl-CoA. Reaction R03026. No gene is listed for this step.
(27) (S)-3-Hydroxybutanoyl-CoA <=> Acetoacetyl-CoA. (S)-3-Hydroxybutanoyl-CoA + NAD+ <=> Acetoacetyl-CoA + NADH + H+ (R01975, EC 1.1.1.35). Catalysed by 3-hydroxyacyl-CoA dehydrogenase: H9I45_05730.
(28) Acetoacetyl-CoA <=> Acetyl-CoA. 2 Acetyl-CoA <=> CoA + Acetoacetyl-CoA (R00238, EC 2.3.1.16, 2.3.1.9). Catalysed by acetyl-CoA C-acetyltransferase: H9I45_05285; acetyl-CoA acyltransferase: H9I45_05735.

Further reactions
  Hexadecanoic acid <=> Palmitoyl-CoA. ATP + Hexadecanoic acid + CoA <=> AMP + Palmitoyl-CoA + Diphosphate (R01280, EC 6.2.1.3). Catalysed by long-chain-fatty-acid---CoA ligase: H9I45_00995, H9I45_01000.
  Glutaryl-CoA => Crotonoyl-CoA. Glutaryl-CoA + FAD <=> FADH2 + Crotonoyl-CoA + CO2 (R02487, EC 1.3.8.6). Catalysed by glutaryl-CoA dehydrogenase: H9I45_09995.
  Fatty acid => omega-Hydroxy fatty acid. Fatty acid + Oxygen + 2 Reduced rubredoxin + 2 H+ <=> omega-Hydroxy fatty acid + 2 Oxidized rubredoxin + H2O (R01347, EC 1.14.15.3). Catalysed by alkane 1-monooxygenase: H9I45_13840.
  Reduced rubredoxin + Alkane => Primary alcohol + Oxidized rubredoxin. Alkane + 2 Reduced rubredoxin + Oxygen + 2 H+ <=> 2 Oxidized rubredoxin + Primary alcohol + H2O (R02281, EC 1.14.15.3). Catalysed by alkane 1-monooxygenase: H9I45_13840.

Modules complete in this genome
  beta-Oxidation, acyl-CoA synthesis (M00086)
